EMBL GEMs Psychromonas arctica DSM 14288: Membrane Lipid Metabolism
Organism: Psychromonas arctica DSM 14288
58 reactions and 22 genes.
The model file names no subsystems; reactions are grouped by the subsystem or pathway that their identifiers have in BiGG, VMH, KEGG or MetaCyc, so a group may be only a fragment of its pathway.

- Butanoyl-CoA + FAD <=> Crotonoyl-CoA + FADH2 in the cytosol. Acyl-CoA dehydrogenase (butanoyl-CoA) (EC 1.3.99.3), encoded by WP_028869312.1.
- (S)-3-Hydroxybutanoyl-CoA <=> Crotonoyl-CoA + H2O in the cytosol. 3-hydroxyacyl-CoA dehydratase (3-hydroxybutanoyl-CoA) (EC 4.2.1.55), encoded by WP_084296259.1 or WP_084296290.1.
- FAD + Hexanoyl-CoA (n-C6:0CoA) <=> FADH2 + Trans-Hex-2-enoyl-CoA in the cytosol. Acyl-CoA dehydrogenase (hexanoyl-CoA) (EC 1.3.99.3), encoded by WP_028869312.1.
- (S)-3-Hydroxyhexanoyl-CoA <=> H2O + Trans-Hex-2-enoyl-CoA in the cytosol. 3-hydroxyacyl-CoA dehydratase (3-hydroxyhexanoyl-CoA) (EC 4.2.1.74), encoded by WP_084296290.1.
- FAD + Octanoyl-CoA (n-C8:0CoA) <=> FADH2 + Trans-Oct-2-enoyl-CoA in the cytosol. Acyl-CoA dehydrogenase (octanoyl-CoA) (EC 1.3.99.3), encoded by WP_028869312.1.
- (S)-3-Hydroxyoctanoyl-CoA <=> H2O + Trans-Oct-2-enoyl-CoA in the cytosol. 3-hydroxyacyl-CoA dehydratase (3-hydroxyoctanoyl-CoA) (EC 4.2.1.74), encoded by WP_084296290.1.
- Dodecanoyl-CoA (n-C12:0CoA) + FAD => Trans-Dodec-2-enoyl-CoA + FADH2 in the cytosol. Acyl-CoA dehydrogenase (dodecanoyl-CoA) (EC 1.3.99.3), encoded by WP_028869312.1.
- (S)-3-Hydroxydodecanoyl-CoA <=> Trans-Dodec-2-enoyl-CoA + H2O in the cytosol. 3-hydroxyacyl-CoA dehydratase (3-hydroxydodecanoyl-CoA) (EC 4.2.1.74), encoded by WP_084296290.1.
- FAD + Tetradecanoyl-CoA (n-C14:0CoA) <=> FADH2 + Trans-Tetradec-2-enoyl-CoA in the cytosol. Acyl-CoA dehydrogenase (tetradecanoyl-CoA) (EC 1.3.99.3), encoded by WP_028869312.1.
- Tetradecenoyl-CoA (n-C14:1CoA) <=> Trans-Tetradec-2-enoyl-CoA in the cytosol. 3-cis-2-trans-enoyl-CoA isomerase (EC 5.3.3.8), encoded by WP_051369238.1 or WP_084296290.1.
- (S)-3-Hydroxytetradecanoyl-CoA <=> H2O + Trans-Tetradec-2-enoyl-CoA in the cytosol. 3-hydroxyacyl-CoA dehydratase (3-hydroxytetradecanoyl-CoA) (EC 4.2.1.74), encoded by WP_084296290.1.
- FAD + Stearoyl-CoA (n-C18:0CoA) <=> FADH2 + Trans-Octadec-2-enoyl-CoA in the cytosol. Acyl-CoA dehydrogenase (octadecanoyl-CoA), encoded by WP_028869312.1.
- Octadecenoyl-CoA (n-C18:1CoA) <=> Trans-Octadec-2-enoyl-CoA in the cytosol. 3-cis-2-trans-enoyl-CoA isomerase (EC 5.3.3.8), encoded by WP_051369238.1 or WP_084296290.1.
- (S)-3-Hydroxyoctadecanoyl-CoA <=> H2O + Trans-Octadec-2-enoyl-CoA in the cytosol. 3-hydroxyacyl-CoA dehydratase (3-hydroxyoctadecanoyl-CoA) (EC 4.2.1.134), encoded by WP_084296290.1.
- Hexadecenoyl-CoA (n-C16:1CoA) <=> Trans-Hexadec-2-enoyl-CoA in the cytosol. 3-cis-2-trans-enoyl-CoA isomerase (EC 5.3.3.8), encoded by WP_051369238.1 or WP_084296290.1.
- FAD + Palmitoyl-CoA (n-C16:0CoA) <=> FADH2 + Trans-Hexadec-2-enoyl-CoA in the cytosol. Acyl-CoA dehydrogenase (hexadecanoyl-CoA) (EC 1.3.99.3), encoded by WP_028869312.1.
- (S)-3-Hydroxyhexadecanoyl-CoA <=> H2O + Trans-Hexadec-2-enoyl-CoA in the cytosol. 3-hydroxyacyl-CoA dehydratase (3-hydroxyhexadecanoyl-CoA) (EC 4.2.1.74), encoded by WP_084296290.1.
- 2 Acetyl-CoA <=> Acetoacetyl-CoA + CoA in the cytosol. Acetyl-CoA C-acetyltransferase (EC 2.3.1.9), encoded by WP_028869164.1 or WP_028869314.1.
- Acetoacetyl-CoA + H+ + NADH <=> (S)-3-Hydroxybutanoyl-CoA + NAD+ in the cytosol. 3-hydroxyacyl-CoA dehydrogenase (acetoacetyl-CoA) (EC 1.1.1.35), encoded by WP_084296290.1.
- (S)-3-Hydroxybutanoyl-CoA + NAD+ => Acetoacetyl-CoA + H+ + NADH in the cytosol. 3-hydroxyacyl-CoA dehydrogenase (acetoacetyl-CoA) (EC 1.1.1.35), encoded by WP_025651574.1 or WP_051369238.1 or WP_084296259.1 or WP_084296290.1.
- Acetoacetyl-CoA + CoA => 2 Acetyl-CoA in the cytosol. 3-ketoacyl-CoA thiolase (EC 2.3.1.9), encoded by WP_028869314.1.
- Acetyl-CoA + Butanoyl-CoA <=> 3-Oxohexanoyl-CoA + CoA in the cytosol. Acetyl-CoA C-acyltransferase (butanoyl-CoA) (r) (EC 2.3.1.9), encoded by WP_028869314.1.
- 3-Oxohexanoyl-CoA + H+ + NADH <=> (S)-3-Hydroxyhexanoyl-CoA + NAD+ in the cytosol. 3-hydroxyacyl-CoA dehydrogenase (3-oxohexanoyl-CoA) (EC 1.1.1.35), encoded by WP_084296290.1.
- (S)-3-Hydroxyhexanoyl-CoA + NAD+ => 3-Oxohexanoyl-CoA + H+ + NADH in the cytosol. 3-hydroxyacyl-CoA dehydrogenase (3-oxohexanoyl-CoA) (EC 1.1.1.35), encoded by WP_025651574.1 or WP_051369238.1 or WP_084296290.1.
- Acetyl-CoA + Hexanoyl-CoA (n-C6:0CoA) <=> 3-Oxooctanoyl-CoA + CoA in the cytosol. Acetyl-CoA C-acyltransferase (hexanoyl-CoA) (r) (EC 2.3.1.9), encoded by WP_028869314.1.
- 3-Oxooctanoyl-CoA + H+ + NADH <=> (S)-3-Hydroxyoctanoyl-CoA + NAD+ in the cytosol. 3-hydroxyacyl-CoA dehydrogenase (3-oxooctanoyl-CoA) (EC 1.1.1.35), encoded by WP_084296290.1.
- (S)-3-Hydroxyoctanoyl-CoA + NAD+ => 3-Oxooctanoyl-CoA + H+ + NADH in the cytosol. 3-hydroxyacyl-CoA dehydrogenase (3-oxooctanoyl-CoA) (EC 1.1.1.35), encoded by WP_025651574.1 or WP_051369238.1 or WP_084296290.1.
- Acetyl-CoA + Octanoyl-CoA (n-C8:0CoA) <=> 3-Oxodecanoyl-CoA + CoA in the cytosol. Acetyl-CoA C-acyltransferase (octanoyl-CoA) (r) (EC 2.3.1.9), encoded by WP_028869314.1.
- 3-Oxodecanoyl-CoA + H+ + NADH <=> (S)-3-Hydroxydecanoyl-CoA + NAD+ in the cytosol. 3-hydroxyacyl-CoA dehydrogenase (3-oxodecanoyl-CoA) (EC 1.1.1.35), encoded by WP_084296290.1.
- (S)-3-Hydroxydecanoyl-CoA <=> Trans-Dec-2-enoyl-CoA + H2O in the cytosol. 3-hydroxyacyl-CoA dehydratase (3-hydroxydecanoyl-CoA) (EC 4.2.1.74), encoded by WP_084296290.1.
- Decanoyl-CoA (n-C10:0CoA) + FAD <=> Trans-Dec-2-enoyl-CoA + FADH2 in the cytosol. Acyl-CoA dehydrogenase (decanoyl-CoA) (EC 1.3.99.3), encoded by WP_028869312.1.
- (S)-3-Hydroxydecanoyl-CoA + NAD+ => 3-Oxodecanoyl-CoA + H+ + NADH in the cytosol. 3-hydroxyacyl-CoA dehydrogenase (3-oxodecanoyl-CoA) (EC 1.1.1.35), encoded by WP_025651574.1 or WP_051369238.1 or WP_084296290.1.
- Acetyl-CoA + Dodecanoyl-CoA (n-C12:0CoA) <=> 3-Oxotetradecanoyl-CoA + CoA in the cytosol. Acetyl-CoA C-acyltransferase (dodecanoyl-CoA) (r) (EC 2.3.1.9), encoded by WP_028869314.1.
- 3-Oxotetradecanoyl-CoA + H+ + NADH <=> (S)-3-Hydroxytetradecanoyl-CoA + NAD+ in the cytosol. 3-hydroxyacyl-CoA dehydrogenase (3-oxotetradecanoyl-CoA) (EC 1.1.1.35), encoded by WP_084296290.1.
- (S)-3-Hydroxytetradecanoyl-CoA + NAD+ => 3-Oxotetradecanoyl-CoA + H+ + NADH in the cytosol. 3-hydroxyacyl-CoA dehydrogenase (3-oxotetradecanoyl-CoA) (EC 1.1.1.35), encoded by WP_025651574.1 or WP_051369238.1 or WP_084296290.1.
- Acetyl-CoA + Tetradecanoyl-CoA (n-C14:0CoA) <=> 3-Oxohexadecanoyl-CoA + CoA in the cytosol. Acetyl-CoA C-acyltransferase (tetradecanoyl-CoA) (r) (EC 2.3.1.9), encoded by WP_028869314.1.
- 3-Oxohexadecanoyl-CoA + H+ + NADH <=> (S)-3-Hydroxyhexadecanoyl-CoA + NAD+ in the cytosol. 3-hydroxyacyl-CoA dehydrogenase (3-oxohexadecanoyl-CoA) (EC 1.1.1.35), encoded by WP_084296290.1.
- (S)-3-Hydroxyhexadecanoyl-CoA + NAD+ => 3-Oxohexadecanoyl-CoA + H+ + NADH in the cytosol. 3-hydroxyacyl-CoA dehydrogenase (3-oxohexadecanoyl-CoA) (EC 1.1.1.35), encoded by WP_025651574.1 or WP_051369238.1 or WP_084296290.1.
- 3-Oxooctadecanoyl-CoA + CoA <=> Acetyl-CoA + Palmitoyl-CoA (n-C16:0CoA) in the cytosol. Acetyl-CoA acyltransferase (hexadecanoyl-CoA), (r), encoded by WP_028869314.1.
- Acetyl-CoA + ATP + Bicarbonate => ADP + H+ + Malonyl-CoA + Phosphate in the cytosol. Acetyl-CoA carboxylase (EC 6.4.1.2), no gene assigned.
- Acyl carrier protein + Malonyl-CoA <=> CoA + Malonyl-[acyl-carrier protein] in the cytosol. Malonyl-CoA-ACP transacylase (EC 2.3.1.86), encoded by WP_028870005.1 or (WP_025562459.1 and WP_028870005.1).
- Acetoacetyl-ACP + 17 H+ + 5 Malonyl-[acyl-carrier protein] + 12 NADPH => 5 Acyl carrier protein + 5 CO2 + 6 H2O + Myristoyl-ACP (n-C14:0ACP) + 12 NADP+ in the cytosol. Fatty acid biosynthesis (n-C14:0), no gene assigned.
- Acyl carrier protein + Acetyl-CoA <=> Acetyl-ACP + CoA in the cytosol. Acetyl-CoA ACP transacylase (EC 2.3.1.86), encoded by WP_028870004.1 or WP_028870123.1 or WP_028870125.1 or WP_037072397.1 or (WP_025562459.1 and WP_028870004.1).
- Acetyl-ACP + H+ + Malonyl-[acyl-carrier protein] => Acyl carrier protein + Acetoacetyl-ACP + CO2 in the cytosol. Beta-ketoacyl-ACP synthase (EC 2.3.1.86), encoded by WP_028870007.1 or WP_028870123.1 or WP_028870125.1 or WP_037072397.1.
- Glycerol 3-phosphate + 0.14 Cis-hexadec-9-enoyl-[acyl-carrier protein] (n-C16:1) + 0.04 Myristoyl-ACP (n-C14:0ACP) + Cis-octadec-11-enoyl-[acyl-carrier protein] (n-C18:1) + 0.72 Palmitoyl-ACP (n-C16:0ACP) + 0.1 Cis-tetradec-7-enoyl-[acyl-carrier protein] (n-C14:1) => 2 Acyl carrier protein + 0.02 Phosphatidate (E.coli) in the cytosol. Phosphatidic acid synthase (Ecoli), encoded by WP_028868375.1 and WP_028868945.1.
- CTP + H+ + 0.02 Phosphatidate (E.coli) <=> Diphosphate + 0.02 CDPdiacylglycerol (E coli) in the cytosol. CDP-Diacylglycerol synthetase (Ecoli), encoded by WP_037070799.1.
- Glycerol 3-phosphate + 0.02 CDPdiacylglycerol (E coli) <=> CMP + H+ + 0.02 Phosphatidylglycerophosphate (Ecoli) in the cytosol. Phosphatidylglycerol synthase (Ecoli), encoded by WP_028868866.1.
- H2O + 0.02 Phosphatidylglycerophosphate (Ecoli) => Phosphate + 0.02 Phosphatidylglycerol (Ecoli) in the cytosol. Phosphatidylglycerol phosphate phosphatase (Ecoli) (EC 3.1.3.27), encoded by WP_028869817.1.
- L-Serine + 0.02 CDPdiacylglycerol (E coli) <=> CMP + H+ + 0.02 Phosphatidylserine (Ecoli) in the cytosol. Phosphatidylserine syntase (Ecoli), encoded by WP_028870143.1.
- H+ + 0.02 Phosphatidylserine (Ecoli) => CO2 + 0.02 Phosphatidylethanolamine (ecoli) in the cytosol. Phosphatidylserine decarboxylase (Ecoli) (EC 4.1.1.65), encoded by WP_028869120.1.
- Acetyl-CoA + H+ + Malonyl-[acyl-carrier protein] => Acetoacetyl-ACP + CO2 + CoA in the cytosol. Beta-ketoacyl-ACP synthase (2) (EC 2.3.1.180), encoded by WP_028870004.1 or WP_028870123.1 or WP_037072397.1.
- Dodecanoyl-ACP (n-C12:0ACP) + 2 H+ + Malonyl-[acyl-carrier protein] + NADPH => (R)-3-Hydroxytetradecanoyl-[acyl-carrier protein] + Acyl carrier protein + CO2 + NADP+ in the cytosol. 3-hydroxy-myristoyl-ACP synthesis, encoded by (WP_028870006.1 and WP_028870007.1) or (WP_028870006.1 and WP_028870125.1).
- H+ + Malonyl-[acyl-carrier protein] => Acetyl-ACP + CO2 in the cytosol. Malonyl-ACP decarboxylase (EC 4.1.1.87), encoded by WP_028870123.1 or WP_028870125.1 or WP_037072397.1.
- 3-Oxododecanoyl-CoA + CoA => Acetyl-CoA + Decanoyl-CoA (n-C10:0CoA) in the cytosol. Acetyl-CoA C-acyltransferase (decanoyl-CoA) (r) (EC 2.3.1.9), encoded by WP_028869314.1.
- 3-Oxododecanoyl-CoA + H+ + NADH <=> (S)-3-Hydroxydodecanoyl-CoA + NAD+ in the cytosol. 3-hydroxyacyl-CoA dehydrogenase (3-oxododecanoyl-CoA) (EC 1.1.1.35), encoded by WP_084296290.1.
- (S)-3-Hydroxydodecanoyl-CoA + NAD+ => 3-Oxododecanoyl-CoA + H+ + NADH in the cytosol. 3-hydroxyacyl-CoA dehydrogenase (3-oxododecanoyl-CoA) (EC 1.1.1.35), encoded by WP_025651574.1 or WP_051369238.1 or WP_084296290.1.
- 3-Oxooctadecanoyl-CoA + H+ + NADH <=> (S)-3-Hydroxyoctadecanoyl-CoA + NAD+ in the cytosol. 3-hydroxyacyl-CoA dehydrogenase (3-oxooctadecanoyl-CoA), peroxisomal (EC 1.1.1.35), encoded by WP_084296290.1.
- (S)-3-Hydroxyoctadecanoyl-CoA + NAD+ => 3-Oxooctadecanoyl-CoA + H+ + NADH in the cytosol. 3-hydroxyacyl-CoA dehydrogenase (3-oxooctadecanoyl-CoA) (EC 1.1.1.35), encoded by WP_051369238.1 or WP_084296290.1.